Glycerol degradation via glycerol kinase pathway in Marinobacter profundi

Class: Polyol metabolism. Proteins placed by automatic annotation (unreviewed entries).

Sub-pathway: sn-glycerol 3-phosphate from glycerol
Step 1 of 1: glycerol kinase (EC 2.7.1.30). Genes: glpK (CLH61_11240, A0A2G1UKA0)
  glycerol + ATP = sn-glycerol 3-phosphate + ADP + H(+) [RHEA:21644]
